# Citrate cycle (TCA cycle) - Pseudomonas promysalinigenes
KEGG pathway pprg00020
Organism: Pseudomonas promysalinigenes (Prokaryotes > Bacteria > other Gammaproteobacteria > Pseudomonas)
Genes are placed on KEGG's reference pathway by orthology. The organism may not use every step.
Only part of this genome's gene assignments is listed here.
Class: Metabolism > Carbohydrate metabolism

The citrate cycle (TCA cycle, Krebs cycle) is an important aerobic pathway for the final steps of the oxidation of carbohydrates and fatty acids. The cycle starts with acetyl-CoA, the activated form of acetate, derived from glycolysis and pyruvate oxidation for carbohydrates and from beta oxidation of fatty acids. The two-carbon acetyl group in acetyl-CoA is transferred to the four-carbon compound of oxaloacetate to form the six-carbon compound of citrate. In a series of reactions two carbons in citrate are oxidized to CO2 and the reaction pathway supplies NADH for use in the oxidative phosphorylation and other metabolic processes. The pathway also supplies important precursor metabolites including 2-oxoglutarate. At the end of the cycle the remaining four-carbon part is transformed back to oxaloacetate. According to the genome sequence data, many organisms seem to lack genes for the full cycle, but contain genes for specific segments.

## Citrate cycle, second carbon oxidation, 2-oxoglutarate => oxaloacetate (module M00011, complete in this genome)
1) 2-Oxoglutarate + Enzyme N6-(lipoyl)lysine => [Dihydrolipoyllysine-residue succinyltransferase] S-succinyldihydrolipoyllysine. Reaction R00621 then R03316 or R01700.
2) [Dihydrolipoyllysine-residue succinyltransferase] S-succinyldihydrolipoyllysine <=> Succinyl-CoA + Enzyme N6-(dihydrolipoyl)lysine. Succinyl-CoA + Enzyme N6-(dihydrolipoyl)lysine <=> CoA + [Dihydrolipoyllysine-residue succinyltransferase] S-succinyldihydrolipoyllysine (R02570, EC 2.3.1.61). Catalysed by 2-oxoglutarate dehydrogenase E2 component (dihydrolipoamide succinyltransferase): odhB (HU725_015110).
3) Enzyme N6-(dihydrolipoyl)lysine <=> Enzyme N6-(lipoyl)lysine. Enzyme N6-(dihydrolipoyl)lysine + NAD+ <=> Enzyme N6-(lipoyl)lysine + NADH + H+ (R07618, EC 1.8.1.4). Catalysed by dihydrolipoyl dehydrogenase: lpdA (HU725_015105), lpdA (HU725_016180), lpdA (HU725_022700).
4) Succinyl-CoA <=> Succinate. ATP + Succinate + CoA <=> ADP + Orthophosphate + Succinyl-CoA (R00405, EC 6.2.1.5). Catalysed by succinyl-CoA synthetase alpha subunit: sucD (HU725_015095); succinyl-CoA synthetase beta subunit: sucC (HU725_015100).
5) Succinate <=> Fumarate. Quinone + Succinate <=> Hydroquinone + Fumarate (R02164, EC 1.3.5.1). Catalysed by succinate dehydrogenase flavoprotein subunit: sdhA (HU725_015125); succinate dehydrogenase cytochrome b subunit: sdhC (HU725_015135); succinate dehydrogenase membrane anchor subunit: sdhD (HU725_015130).
6) Fumarate <=> (S)-Malate. Reaction R01082.
7) (S)-Malate => Oxaloacetate. (S)-Malate + Quinone <=> Oxaloacetate + Hydroquinone (R00361, EC 1.1.5.4). Catalysed by malate dehydrogenase (quinone): mqo (HU725_016990), mqo (HU725_019215).

## Citrate cycle, first carbon oxidation, oxaloacetate => 2-oxoglutarate (module M00010, complete in this genome)
1) Oxaloacetate + Acetyl-CoA <=> Citrate. Citrate + CoA <=> Acetyl-CoA + H2O + Oxaloacetate (R00351, EC 2.3.3.1, 2.3.3.5). Catalysed by citrate synthase: gltA (HU725_015140); 2-methylcitrate synthase: prpC (HU725_008280).
2) Citrate <=> Isocitrate. Citrate <=> cis-Aconitate + H2O (R01325, EC 4.2.1.3). Catalysed by aconitate hydratase 2 / 2-methylisocitrate dehydratase: acnB (HU725_008295); aconitate hydratase A / 2-methylisocitrate dehydratase: acnA (HU725_007510). Then: Isocitrate <=> cis-Aconitate + H2O (R01900, EC 4.2.1.3). Catalysed by aconitate hydratase 2 / 2-methylisocitrate dehydratase: acnB; aconitate hydratase A / 2-methylisocitrate dehydratase: acnA. Alternatively: Citrate <=> Isocitrate (R01324, EC 4.2.1.3). Catalysed by aconitate hydratase 2 / 2-methylisocitrate dehydratase: acnB; aconitate hydratase A / 2-methylisocitrate dehydratase: acnA.
3) Isocitrate => 2-Oxoglutarate. Reaction R01899 then R00268 or R00267 or R00709.

## Further reactions
Pyruvate + Thiamin diphosphate => 2-(alpha-Hydroxyethyl)thiamine diphosphate. Pyruvate + Thiamin diphosphate <=> 2-(alpha-Hydroxyethyl)thiamine diphosphate + CO2 (R00014, EC 1.2.4.1). Catalysed by pyruvate dehydrogenase E1 component: aceE (HU725_001690).
2-(alpha-Hydroxyethyl)thiamine diphosphate + Enzyme N6-(lipoyl)lysine <=> [Dihydrolipoyllysine-residue acetyltransferase] S-acetyldihydrolipoyllysine + Thiamin diphosphate (R03270, EC 1.2.4.1). Catalysed by pyruvate dehydrogenase E1 component: aceE.
Pyruvate => Oxaloacetate. ATP + Pyruvate + HCO3- <=> ADP + Orthophosphate + Oxaloacetate (R00344, EC 6.4.1.1). Catalysed by pyruvate carboxylase subunit B: oadA (HU725_022590).

## Modules complete in this genome
Citrate cycle, first carbon oxidation, oxaloacetate => 2-oxoglutarate (M00010)
Citrate cycle, second carbon oxidation, 2-oxoglutarate => oxaloacetate (M00011)
Gluconeogenesis, oxaloacetate => fructose-6P (M00003)
Methylcitrate cycle (M00982)
